Organism: Acromyrmex echinatior. Proteins placed by automatic annotation (unreviewed entries).

Sub-pathway: 5,6,7,8-tetrahydrofolate from 7,8-dihydrofolate
Step 1 of 1: dihydrofolate reductase (EC 1.5.1.3). Genes: G5I_14307 (F4X717)
  (6S)-5,6,7,8-tetrahydrofolate + NADP(+) = 7,8-dihydrofolate + NADPH + H(+) [RHEA:15009]

Pathway: tetrahydrofolate biosynthesis (cofactor biosynthesis) in Acromyrmex echinatior.
